A KEGG organism pathway
Organism: Planctellipticum variicoloris (Prokaryotes > Bacteria > Planctomycetota > Planctellipticum)
Derived from the reference map by orthology, which does not show that the pathway is active here.

## Reactions
- 1D-myo-Inositol 3-phosphate => myo-Inositol. 1D-myo-Inositol 3-phosphate + H2O <=> myo-Inositol + Orthophosphate (R01187, EC 3.1.3.25). Catalysed by myo-inositol-1(or 4)-monophosphatase: SH412_002527.
- Inositol 1-phosphate => myo-Inositol. Inositol 1-phosphate + H2O <=> myo-Inositol + Orthophosphate (R01185, EC 3.1.3.25). Catalysed by myo-inositol-1(or 4)-monophosphatase: SH412_002527.
- Glycerone phosphate => D-Glyceraldehyde 3-phosphate. D-Glyceraldehyde 3-phosphate <=> Glycerone phosphate (R01015, EC 5.3.1.1). Catalysed by triosephosphate isomerase (TIM): tpiA (SH412_004171).
- myo-Inositol 4-phosphate => myo-Inositol. myo-Inositol 4-phosphate + H2O <=> myo-Inositol + Orthophosphate (R01186, EC 3.1.3.25). Catalysed by myo-inositol-1(or 4)-monophosphatase: SH412_002527.
- D-Glucose 6-phosphate <=> 1D-myo-Inositol 3-phosphate (R07324, EC 5.5.1.4). Catalysed by myo-inositol-1-phosphate synthase: SH412_005463.
- 1-Keto-D-chiro-inositol <=> 2,4,6/3,5-Pentahydroxycyclohexanone (R09952, EC 5.3.99.11). Catalysed by 2-keto-myo-inositol isomerase: SH412_004532.

The pathway described above: Inositol phosphate metabolism - Planctellipticum variicoloris
KEGG pathway pvar00562
Class: Metabolism > Carbohydrate metabolism
